# Purine metabolism - Horticoccus luteus
KEGG pathway ole00230
Organism: Horticoccus luteus (Prokaryotes > Bacteria > Verrucomicrobiota > Horticoccus)
Projected from a reference pathway through KEGG orthologs, so not all of it need apply to this organism.
Class: Metabolism > Nucleotide metabolism

De novo purine biosynthesis, PRPP + glutamine => IMP (module M00048, complete in this genome):
1. 5-Phospho-alpha-D-ribose 1-diphosphate + L-Glutamine => 5-Phosphoribosylamine. 5-Phosphoribosylamine + Diphosphate + L-Glutamate <=> L-Glutamine + 5-Phospho-alpha-D-ribose 1-diphosphate + H2O (R01072, EC 2.4.2.14). Catalysed by amidophosphoribosyltransferase: K0B96_11355.
2. 5-Phosphoribosylamine => 5'-Phosphoribosylglycinamide. ATP + 5-Phosphoribosylamine + Glycine <=> ADP + Orthophosphate + 5'-Phosphoribosylglycinamide (R04144, EC 6.3.4.13). Catalysed by phosphoribosylamine---glycine ligase: purD (K0B96_04770).
3. 5'-Phosphoribosylglycinamide => 5'-Phosphoribosyl-N-formylglycinamide. 10-Formyltetrahydrofolate + 5'-Phosphoribosylglycinamide <=> Tetrahydrofolate + 5'-Phosphoribosyl-N-formylglycinamide (R04325, EC 2.1.2.2). Catalysed by phosphoribosylglycinamide formyltransferase 1: purN (K0B96_02115).
4. 5'-Phosphoribosyl-N-formylglycinamide => 2-(Formamido)-N1-(5'-phosphoribosyl)acetamidine. ATP + 5'-Phosphoribosyl-N-formylglycinamide + L-Glutamine + H2O <=> ADP + Orthophosphate + 2-(Formamido)-N1-(5'-phosphoribosyl)acetamidine + L-Glutamate (R04463, EC 6.3.5.3). Catalysed by phosphoribosylformylglycinamidine synthase: purL (K0B96_11360).
5. 2-(Formamido)-N1-(5'-phosphoribosyl)acetamidine => Aminoimidazole ribotide. ATP + 2-(Formamido)-N1-(5'-phosphoribosyl)acetamidine <=> ADP + Orthophosphate + Aminoimidazole ribotide (R04208, EC 6.3.3.1). Catalysed by phosphoribosylformylglycinamidine cyclo-ligase: K0B96_11350.
6. Aminoimidazole ribotide => 5-Carboxyamino-1-(5-phospho-D-ribosyl)imidazole. ATP + Aminoimidazole ribotide + HCO3- <=> ADP + Orthophosphate + 5-Carboxyamino-1-(5-phospho-D-ribosyl)imidazole (R07404, EC 6.3.4.18). Catalysed by 5-(carboxyamino)imidazole ribonucleotide synthase: K0B96_02205.
7. 5-Carboxyamino-1-(5-phospho-D-ribosyl)imidazole <=> 1-(5-Phospho-D-ribosyl)-5-amino-4-imidazolecarboxylate (R07405, EC 5.4.99.18). Catalysed by 5-(carboxyamino)imidazole ribonucleotide mutase: purE (K0B96_02200).
8. 1-(5-Phospho-D-ribosyl)-5-amino-4-imidazolecarboxylate <=> 1-(5'-Phosphoribosyl)-5-amino-4-(N-succinocarboxamide)-imidazole. ATP + 1-(5-Phospho-D-ribosyl)-5-amino-4-imidazolecarboxylate + L-Aspartate <=> ADP + Orthophosphate + 1-(5'-Phosphoribosyl)-5-amino-4-(N-succinocarboxamide)-imidazole (R04591, EC 6.3.2.6). Catalysed by phosphoribosylaminoimidazole-succinocarboxamide synthase: K0B96_16610.
9. 1-(5'-Phosphoribosyl)-5-amino-4-(N-succinocarboxamide)-imidazole <=> 1-(5'-Phosphoribosyl)-5-amino-4-imidazolecarboxamide. 1-(5'-Phosphoribosyl)-5-amino-4-(N-succinocarboxamide)-imidazole <=> Fumarate + 1-(5'-Phosphoribosyl)-5-amino-4-imidazolecarboxamide (R04559, EC 4.3.2.2). Catalysed by adenylosuccinate lyase: purB (K0B96_00085).
10. 1-(5'-Phosphoribosyl)-5-amino-4-imidazolecarboxamide => 1-(5'-Phosphoribosyl)-5-formamido-4-imidazolecarboxamide. 10-Formyltetrahydrofolate + 1-(5'-Phosphoribosyl)-5-amino-4-imidazolecarboxamide <=> Tetrahydrofolate + 1-(5'-Phosphoribosyl)-5-formamido-4-imidazolecarboxamide (R04560, EC 2.1.2.3). Catalysed by phosphoribosylaminoimidazolecarboxamide formyltransferase / IMP cyclohydrolase: purH (K0B96_08315).
11. 1-(5'-Phosphoribosyl)-5-formamido-4-imidazolecarboxamide <=> IMP. IMP + H2O <=> 1-(5'-Phosphoribosyl)-5-formamido-4-imidazolecarboxamide (R01127, EC 3.5.4.10). Catalysed by phosphoribosylaminoimidazolecarboxamide formyltransferase / IMP cyclohydrolase: purH.

Guanine ribonucleotide biosynthesis, IMP => GDP,GTP (module M00050, complete in this genome):
1. IMP => Xanthosine 5'-phosphate. IMP + NAD+ + H2O <=> Xanthosine 5'-phosphate + NADH + H+ (R01130, EC 1.1.1.205). Catalysed by IMP dehydrogenase: K0B96_06385.
2. Xanthosine 5'-phosphate => GMP. ATP + Xanthosine 5'-phosphate + Ammonia <=> AMP + Diphosphate + GMP (R01230, EC 6.3.5.2). Catalysed by GMP synthase (glutamine-hydrolysing): guaA (K0B96_03830). Alternatively: ATP + Xanthosine 5'-phosphate + L-Glutamine + H2O <=> AMP + Diphosphate + GMP + L-Glutamate (R01231, EC 6.3.5.2). Catalysed by GMP synthase (glutamine-hydrolysing): guaA.
3. GMP <=> GDP. ATP + GMP <=> ADP + GDP (R00332, EC 2.7.4.8). Catalysed by guanylate kinase: K0B96_00235.
4. GDP <=> GTP. ATP + GDP <=> ADP + GTP (R00330, EC 2.7.4.6). Catalysed by nucleoside-diphosphate kinase: ndk (K0B96_08935).

Adenine ribonucleotide biosynthesis, IMP => ADP,ATP (module M00049, complete in this genome):
1. IMP => N6-(1,2-Dicarboxyethyl)-AMP. GTP + IMP + L-Aspartate <=> GDP + Orthophosphate + N6-(1,2-Dicarboxyethyl)-AMP (R01135, EC 6.3.4.4). Catalysed by adenylosuccinate synthase: K0B96_05935.
2. N6-(1,2-Dicarboxyethyl)-AMP => AMP. N6-(1,2-Dicarboxyethyl)-AMP <=> Fumarate + AMP (R01083, EC 4.3.2.2). Catalysed by adenylosuccinate lyase: purB.
3. AMP <=> ADP. ATP + AMP <=> 2 ADP (R00127, EC 2.7.4.3). Catalysed by adenylate kinase: K0B96_01985.
4. ADP <=> ATP. ATP + NDP <=> ADP + Nucleoside triphosphate (R00331, EC 2.7.4.6). Catalysed by nucleoside-diphosphate kinase: ndk.

Deoxyribonucleotide biosynthesis, ADP/GDP/CDP/UDP => dATP/dGTP/dCTP/dUTP (module M00053, complete in this genome):
1. ADP => dADP. dADP + Thioredoxin disulfide + H2O <=> Thioredoxin + ADP (R02017, EC 1.17.4.1). Catalysed by ribonucleoside-diphosphate reductase alpha chain: K0B96_15825; ribonucleoside-diphosphate reductase beta chain: K0B96_15830.
2. dADP <=> dATP. ATP + dADP <=> ADP + dATP (R01137, EC 2.7.4.6). Catalysed by nucleoside-diphosphate kinase: ndk.
3. New starting compound: GDP => dGDP. dGDP + Thioredoxin disulfide + H2O <=> GDP + Thioredoxin (R02019, EC 1.17.4.1). Catalysed by ribonucleoside-diphosphate reductase alpha chain: K0B96_15825; ribonucleoside-diphosphate reductase beta chain: K0B96_15830.
4. dGDP <=> dGTP. ATP + dGDP <=> ADP + dGTP (R01857, EC 2.7.4.6). Catalysed by nucleoside-diphosphate kinase: ndk.
5. New starting compound: CDP => dCDP. dCDP + Thioredoxin disulfide + H2O <=> Thioredoxin + CDP (R02024, EC 1.17.4.1). Catalysed by ribonucleoside-diphosphate reductase alpha chain: K0B96_15825; ribonucleoside-diphosphate reductase beta chain: K0B96_15830.
6. dCDP => dCTP. ATP + dCDP <=> ADP + dCTP (R02326, EC 2.7.4.6). Catalysed by nucleoside-diphosphate kinase: ndk.
7. New starting compound: UDP => dUDP. dUDP + Thioredoxin disulfide + H2O <=> Thioredoxin + UDP (R02018, EC 1.17.4.1). Catalysed by ribonucleoside-diphosphate reductase alpha chain: K0B96_15825; ribonucleoside-diphosphate reductase beta chain: K0B96_15830.
8. dUDP => dUTP. ATP + dUDP <=> ADP + dUTP (R02331, EC 2.7.4.6). Catalysed by nucleoside-diphosphate kinase: ndk.

Guanine ribonucleotide degradation, GMP => Urate (module M00959, partly present):
1. GMP => Guanosine. GMP + H2O <=> Guanosine + Orthophosphate (R01227, EC 3.1.3.5). Catalysed by 5'/3'-nucleotidase: surE (K0B96_11040).
2. Guanosine <=> Guanine. Guanosine + Orthophosphate <=> Guanine + alpha-D-Ribose 1-phosphate (R02147, EC 2.4.2.1). Catalysed by purine-nucleoside phosphorylase: K0B96_05225; purine/pyrimidine-nucleoside phosphorylase: K0B96_00090.
3. Guanine => Xanthine. Reaction R01676. No gene is listed for this step.
4. Xanthine => Urate. Reaction R02103 or R02107. No gene is listed for this step.

Further reactions:
IMP => Inosine. IMP + H2O <=> Inosine + Orthophosphate (R01126, EC 3.1.3.5). Catalysed by 5'/3'-nucleotidase: surE.
AMP => Adenosine. AMP + H2O <=> Adenosine + Orthophosphate (R00183, EC 3.1.3.5). Catalysed by 5'/3'-nucleotidase: surE.
Inosine <=> Hypoxanthine. Inosine + Orthophosphate <=> Hypoxanthine + alpha-D-Ribose 1-phosphate (R01863, EC 2.4.2.1). Catalysed by purine-nucleoside phosphorylase: K0B96_05225; purine/pyrimidine-nucleoside phosphorylase: K0B96_00090.
D-Ribose 5-phosphate => 5-Phospho-alpha-D-ribose 1-diphosphate. ATP + D-Ribose 5-phosphate <=> AMP + 5-Phospho-alpha-D-ribose 1-diphosphate (R01049, EC 2.7.6.1). Catalysed by ribose-phosphate pyrophosphokinase: K0B96_13720.
AMP => Adenine. AMP + H2O <=> Adenine + D-Ribose 5-phosphate (R00182, EC 3.2.2.4). Catalysed by AMP nucleosidase: K0B96_05080.
Adenine => Hypoxanthine. Adenine + H2O <=> Hypoxanthine + Ammonia (R01244, EC 3.5.4.2). Catalysed by adenine deaminase: ade (K0B96_00180).
Hypoxanthine => IMP. IMP + Diphosphate <=> Hypoxanthine + 5-Phospho-alpha-D-ribose 1-diphosphate (R01132, EC 2.4.2.8). Catalysed by hypoxanthine phosphoribosyltransferase: hpt (K0B96_06030).
Adenine <=> Deoxyadenosine. Deoxyadenosine + Orthophosphate <=> Adenine + 2-Deoxy-D-ribose 1-phosphate (R02557, EC 2.4.2.1). Catalysed by purine-nucleoside phosphorylase: K0B96_05225.
dAMP <=> dADP. ATP + dAMP <=> ADP + dADP (R01547, EC 2.7.4.3). Catalysed by adenylate kinase: K0B96_01985.
dAMP <=> Deoxyadenosine. dAMP + H2O <=> Deoxyadenosine + Orthophosphate (R02088, EC 3.1.3.5). Catalysed by 5'/3'-nucleotidase: surE.
Deoxyinosine <=> Hypoxanthine. Deoxyinosine + Orthophosphate <=> Hypoxanthine + 2-Deoxy-D-ribose 1-phosphate (R02748, EC 2.4.2.1). Catalysed by purine-nucleoside phosphorylase: K0B96_05225.
Adenosine <=> Adenine. Adenosine + Orthophosphate <=> Adenine + alpha-D-Ribose 1-phosphate (R01561, EC 2.4.2.1). Catalysed by purine-nucleoside phosphorylase: K0B96_05225; purine/pyrimidine-nucleoside phosphorylase: K0B96_00090.
Xanthine => Xanthosine 5'-phosphate. Xanthosine 5'-phosphate + Diphosphate <=> Xanthine + 5-Phospho-alpha-D-ribose 1-diphosphate (R02142, EC 2.4.2.8). Catalysed by hypoxanthine phosphoribosyltransferase: hpt.
Xanthosine 5'-phosphate => Xanthosine. Xanthosine 5'-phosphate + H2O <=> Xanthosine + Orthophosphate (R02719, EC 3.1.3.5). Catalysed by 5'/3'-nucleotidase: surE.
Xanthosine <=> Xanthine. Xanthosine + Orthophosphate <=> Xanthine + alpha-D-Ribose 1-phosphate (R02297, EC 2.4.2.1). Catalysed by purine-nucleoside phosphorylase: K0B96_05225; purine/pyrimidine-nucleoside phosphorylase: K0B96_00090.
ADP => P1,P4-Bis(5'-adenosyl)tetraphosphate. ADP + ATP <=> Orthophosphate + P1,P4-Bis(5'-adenosyl)tetraphosphate (R00126, EC 2.7.7.53). Catalysed by ATP adenylyltransferase: K0B96_05430.
ATP => 3',5'-Cyclic AMP. ATP <=> 3',5'-Cyclic AMP + Diphosphate (R00089, EC 4.6.1.1). Catalysed by adenylate cyclase: K0B96_06720.
Guanine => GMP. GMP + Diphosphate <=> Guanine + 5-Phospho-alpha-D-ribose 1-diphosphate (R01229, EC 2.4.2.8). Catalysed by hypoxanthine phosphoribosyltransferase: hpt.
dGTP => dGMP. dGTP + H2O <=> dGMP + Diphosphate (R01855, EC 3.6.1.-). Catalysed by XTP/dITP diphosphohydrolase: rdgB (K0B96_10270).
dGMP <=> Deoxyguanosine. dGMP + H2O <=> Deoxyguanosine + Orthophosphate (R01968, EC 3.1.3.5). Catalysed by 5'/3'-nucleotidase: surE.
dGMP <=> dGDP. ATP + dGMP <=> ADP + dGDP (R02090, EC 2.7.4.8). Catalysed by guanylate kinase: K0B96_00235.
N6-Succino-2-amino-2'-deoxyadenylate => dZMP. N6-Succino-2-amino-2'-deoxyadenylate <=> dZMP + Fumarate (R12851, EC 4.3.2.2). Catalysed by adenylosuccinate lyase: purB.
dZMP => dZDP. dZMP + ATP <=> dZDP + ADP (R12852, EC 2.7.4.8). Catalysed by guanylate kinase: K0B96_00235.
dZDP => dZTP. dZDP + ATP <=> dZTP + ADP (R12853, EC 2.7.4.6). Catalysed by nucleoside-diphosphate kinase: ndk.
Deoxyguanosine <=> Guanine. Deoxyguanosine + Orthophosphate <=> Guanine + 2-Deoxy-D-ribose 1-phosphate (R01969, EC 2.4.2.1). Catalysed by purine-nucleoside phosphorylase: K0B96_05225.
dGTP => Deoxyguanosine. dGTP + H2O <=> Deoxyguanosine + Triphosphate (R01856, EC 3.1.5.1). Catalysed by dGTPase: dgt (K0B96_08020).
Guanosine 3'-diphosphate 5'-triphosphate <=> Guanosine 3',5'-bis(diphosphate). Guanosine 3'-diphosphate 5'-triphosphate + H2O <=> Guanosine 3',5'-bis(diphosphate) + Orthophosphate (R03409, EC 3.6.1.11, 3.6.1.40). Catalysed by exopolyphosphatase / guanosine-5'-triphosphate,3'-diphosphate pyrophosphatase: K0B96_08050.
GTP => 3',5'-Cyclic GMP. GTP <=> 3',5'-Cyclic GMP + Diphosphate (R00434, EC 4.6.1.1). Catalysed by adenylate cyclase: K0B96_06720.
IDP <=> ITP. ATP + IDP <=> ADP + ITP (R00722, EC 2.7.4.6). Catalysed by nucleoside-diphosphate kinase: ndk.
ITP => IMP. ITP + H2O <=> IMP + Diphosphate (R00720, EC 3.6.1.66). Catalysed by XTP/dITP diphosphohydrolase: rdgB.
alpha-D-Ribose 1-phosphate <=> D-Ribose 5-phosphate (R01057, EC 5.4.2.2). Catalysed by phosphoglucomutase: pgm (K0B96_02870), K0B96_09520.
XTP => Xanthosine 5'-phosphate. XTP + H2O <=> Xanthosine 5'-phosphate + Diphosphate (R02720, EC 3.6.1.66). Catalysed by XTP/dITP diphosphohydrolase: rdgB.
dIDP <=> dITP. ATP + dIDP <=> ADP + dITP (R03530, EC 2.7.4.6). Catalysed by nucleoside-diphosphate kinase: ndk.
dITP => 2'-Deoxyinosine 5'-phosphate. dITP + H2O <=> 2'-Deoxyinosine 5'-phosphate + Diphosphate (R03531, EC 3.6.1.66). Catalysed by XTP/dITP diphosphohydrolase: rdgB.
2',3'-Cyclic AMP => 3'-AMP. 2',3'-Cyclic AMP + H2O <=> 3'-AMP (R03537, EC 3.1.4.16). Catalysed by 2',3'-cyclic-nucleotide 2'-phosphodiesterase: K0B96_11480.
3'-AMP => Adenosine. 3'-AMP + H2O <=> Adenosine + Orthophosphate (R01562, EC 3.1.3.6). Catalysed by 5'/3'-nucleotidase: surE.
2',3'-Cyclic GMP => Guanosine 3'-phosphate. 2',3'-Cyclic GMP + H2O <=> Guanosine 3'-phosphate (R05135, EC 3.1.4.16). Catalysed by 2',3'-cyclic-nucleotide 2'-phosphodiesterase: K0B96_11480.
Guanosine 3'-phosphate => Guanosine. Guanosine 3'-phosphate + H2O <=> Guanosine + Orthophosphate (R02148, EC 3.1.3.6). Catalysed by 5'/3'-nucleotidase: surE.
Sulfate => Adenylyl sulfate. ATP + Sulfate <=> Diphosphate + Adenylyl sulfate (R00529, EC 2.7.7.4). Catalysed by sulfate adenylyltransferase subunit 1: K0B96_12045; sulfate adenylyltransferase subunit 2: cysD (K0B96_12040).
Adenylyl sulfate => P1,P4-Bis(5'-adenosyl)tetraphosphate. Adenylyl sulfate + ATP <=> Sulfate + P1,P4-Bis(5'-adenosyl)tetraphosphate (R01618, EC 2.7.7.53). Catalysed by ATP adenylyltransferase: K0B96_05430.

Modules complete in this genome:
De novo purine biosynthesis, PRPP + glutamine => IMP (M00048)
Adenine ribonucleotide biosynthesis, IMP => ADP,ATP (M00049)
Guanine ribonucleotide biosynthesis, IMP => GDP,GTP (M00050)
Deoxyribonucleotide biosynthesis, ADP/GDP/CDP/UDP => dATP/dGTP/dCTP/dUTP (M00053)
PRPP biosynthesis, ribose-5P => PRPP (M00005)
